ecModel_batch_improved (Yeast-Species-GEMs, ec_Lachancea_thermotolerans_GEM): Glycerophospholipid metabolism (part 7 of 8)
Organism: Lachancea thermotolerans
906 reactions and 34 genes.

693. MLCL (1-16:0, 2-16:1, 4-16:1):PC (1-16:1, 2-16:1) acyltransferase, mitochondrial membrane, EC 2.3.1.23
   monolysocardiolipin (1-16:0, 2-16:1, 4-16:1) + phosphatidylcholine (1-16:1, 2-16:1) → cardiolipin (1-16:0, 2-16:1, 3-16:1, 4-16:1) + 1-acylglycerophosphocholine (16:1)  (mitochondrial membrane)
   Genes: C5DJ90_LACTC

694. MLCL (1-16:0, 2-16:1, 4-16:1):PC (1-16:1, 2-16:1) acyltransferase, mitochondrial membrane (reversible), EC 2.3.1.23
   cardiolipin (1-16:0, 2-16:1, 3-16:1, 4-16:1) + 1-acylglycerophosphocholine (16:1) → monolysocardiolipin (1-16:0, 2-16:1, 4-16:1) + phosphatidylcholine (1-16:1, 2-16:1)  (mitochondrial membrane)
   Genes: C5DJ90_LACTC

695. MLCL (1-16:0, 2-16:1, 4-16:1):PC (1-18:0, 2-16:1) acyltransferase, mitochondrial membrane, EC 2.3.1.23
   monolysocardiolipin (1-16:0, 2-16:1, 4-16:1) + phosphatidylcholine (1-18:0, 2-16:1) → cardiolipin (1-16:0, 2-16:1, 3-16:1, 4-16:1) + 1-acylglycerophosphocholine (18:0)  (mitochondrial membrane)
   Genes: C5DJ90_LACTC

696. MLCL (1-16:0, 2-16:1, 4-16:1):PC (1-18:0, 2-16:1) acyltransferase, mitochondrial membrane (reversible), EC 2.3.1.23
   cardiolipin (1-16:0, 2-16:1, 3-16:1, 4-16:1) + 1-acylglycerophosphocholine (18:0) → monolysocardiolipin (1-16:0, 2-16:1, 4-16:1) + phosphatidylcholine (1-18:0, 2-16:1)  (mitochondrial membrane)
   Genes: C5DJ90_LACTC

697. MLCL (1-16:0, 2-16:1, 4-16:1):PC (1-18:1, 2-16:1) acyltransferase, mitochondrial membrane, EC 2.3.1.23
   monolysocardiolipin (1-16:0, 2-16:1, 4-16:1) + phosphatidylcholine (1-18:1, 2-16:1) → cardiolipin (1-16:0, 2-16:1, 3-16:1, 4-16:1) + 1-acylglycerophosphocholine (18:1)  (mitochondrial membrane)
   Genes: C5DJ90_LACTC

698. MLCL (1-16:0, 2-16:1, 4-16:1):PC (1-18:1, 2-16:1) acyltransferase, mitochondrial membrane (reversible), EC 2.3.1.23
   cardiolipin (1-16:0, 2-16:1, 3-16:1, 4-16:1) + 1-acylglycerophosphocholine (18:1) → monolysocardiolipin (1-16:0, 2-16:1, 4-16:1) + phosphatidylcholine (1-18:1, 2-16:1)  (mitochondrial membrane)
   Genes: C5DJ90_LACTC

699. MLCL (1-16:0, 2-16:1, 4-16:1):PC (1-16:0, 2-18:1) acyltransferase, mitochondrial membrane, EC 2.3.1.23
   monolysocardiolipin (1-16:0, 2-16:1, 4-16:1) + phosphatidylcholine (1-16:0, 2-18:1) → cardiolipin (1-16:0, 2-16:1, 3-18:1, 4-16:1) + 1-acylglycerophosphocholine (16:0)  (mitochondrial membrane)
   Genes: C5DJ90_LACTC

700. MLCL (1-16:0, 2-16:1, 4-16:1):PC (1-16:1, 2-18:1) acyltransferase, mitochondrial membrane (reversible), EC 2.3.1.23
   cardiolipin (1-16:0, 2-16:1, 3-18:1, 4-16:1) + 1-acylglycerophosphocholine (16:1) → monolysocardiolipin (1-16:0, 2-16:1, 4-16:1) + phosphatidylcholine (1-16:1, 2-18:1)  (mitochondrial membrane)
   Genes: C5DJ90_LACTC

701. MLCL (1-16:0, 2-16:1, 4-16:1):PC (1-16:1, 2-18:1) acyltransferase, mitochondrial membrane, EC 2.3.1.23
   monolysocardiolipin (1-16:0, 2-16:1, 4-16:1) + phosphatidylcholine (1-16:1, 2-18:1) → cardiolipin (1-16:0, 2-16:1, 3-18:1, 4-16:1) + 1-acylglycerophosphocholine (16:1)  (mitochondrial membrane)
   Genes: C5DJ90_LACTC

702. MLCL (1-16:0, 2-16:1, 4-16:1):PC (1-18:0, 2-18:1) acyltransferase, mitochondrial membrane (reversible), EC 2.3.1.23
   cardiolipin (1-16:0, 2-16:1, 3-18:1, 4-16:1) + 1-acylglycerophosphocholine (18:0) → monolysocardiolipin (1-16:0, 2-16:1, 4-16:1) + phosphatidylcholine (1-18:0, 2-18:1)  (mitochondrial membrane)
   Genes: C5DJ90_LACTC

703. MLCL (1-16:0, 2-16:1, 4-16:1):PC (1-18:1, 2-18:1) acyltransferase, mitochondrial membrane, EC 2.3.1.23
   monolysocardiolipin (1-16:0, 2-16:1, 4-16:1) + phosphatidylcholine (1-18:1, 2-18:1) → cardiolipin (1-16:0, 2-16:1, 3-18:1, 4-16:1) + 1-acylglycerophosphocholine (18:1)  (mitochondrial membrane)
   Genes: C5DJ90_LACTC

704. MLCL (1-16:0, 2-16:1, 4-16:1):PC (1-18:1, 2-18:1) acyltransferase, mitochondrial membrane (reversible), EC 2.3.1.23
   cardiolipin (1-16:0, 2-16:1, 3-18:1, 4-16:1) + 1-acylglycerophosphocholine (18:1) → monolysocardiolipin (1-16:0, 2-16:1, 4-16:1) + phosphatidylcholine (1-18:1, 2-18:1)  (mitochondrial membrane)
   Genes: C5DJ90_LACTC

705. MLCL (2-18:1, 3-16:0, 4-18:1):PC (1-18:1, 2-18:1) acyltransferase, mitochondrial membrane, EC 2.3.1.23
   monolysocardiolipin (2-18:1, 3-16:0, 4-18:1) + phosphatidylcholine (1-18:1, 2-18:1) → 1-acylglycerophosphocholine (18:1) + cardiolipin (1-18:1, 2-18:1, 3-16:0, 4-18:1)  (mitochondrial membrane)
   Genes: C5DJ90_LACTC

706. MLCL (2-18:1, 3-18:1, 4-16:1):PC (1-18:1, 2-18:1) acyltransferase, mitochondrial membrane (reversible), EC 2.3.1.23
   1-acylglycerophosphocholine (18:1) + cardiolipin (1-18:1, 2-18:1, 3-18:1, 4-16:1) → monolysocardiolipin (2-18:1, 3-18:1, 4-16:1) + phosphatidylcholine (1-18:1, 2-18:1)  (mitochondrial membrane)
   Genes: C5DJ90_LACTC

707. MLCL (2-18:1, 3-16:1, 4-18:1):PC (1-18:1, 2-18:1) acyltransferase, mitochondrial membrane, EC 2.3.1.23
   monolysocardiolipin (2-18:1, 3-16:1, 4-18:1) + phosphatidylcholine (1-18:1, 2-18:1) → 1-acylglycerophosphocholine (18:1) + cardiolipin (1-18:1, 2-18:1, 3-16:1, 4-18:1)  (mitochondrial membrane)
   Genes: C5DJ90_LACTC

708. MLCL (2-18:1, 3-16:0, 4-18:1):PC (1-18:1, 2-18:1) acyltransferase, mitochondrial membrane (reversible), EC 2.3.1.23
   1-acylglycerophosphocholine (18:1) + cardiolipin (1-18:1, 2-18:1, 3-16:0, 4-18:1) → monolysocardiolipin (2-18:1, 3-16:0, 4-18:1) + phosphatidylcholine (1-18:1, 2-18:1)  (mitochondrial membrane)
   Genes: C5DJ90_LACTC

709. MLCL (1-16:0, 2-16:1, 4-18:1):PC (1-18:1, 2-18:1) acyltransferase, mitochondrial membrane, EC 2.3.1.23
   monolysocardiolipin (1-16:0, 2-16:1, 4-18:1) + phosphatidylcholine (1-18:1, 2-18:1) → 1-acylglycerophosphocholine (18:1) + cardiolipin (1-16:0, 2-16:1, 3-18:1, 4-18:1)  (mitochondrial membrane)
   Genes: C5DJ90_LACTC

710. MLCL (2-18:1, 3-16:1, 4-18:1):PC (1-18:1, 2-18:1) acyltransferase, mitochondrial membrane (reversible), EC 2.3.1.23
   1-acylglycerophosphocholine (18:1) + cardiolipin (1-18:1, 2-18:1, 3-16:1, 4-18:1) → monolysocardiolipin (2-18:1, 3-16:1, 4-18:1) + phosphatidylcholine (1-18:1, 2-18:1)  (mitochondrial membrane)
   Genes: C5DJ90_LACTC

711. MLCL (2-18:1, 3-16:1, 4-18:1):PC (1-16:0, 2-18:1) acyltransferase, mitochondrial membrane, EC 2.3.1.23
   monolysocardiolipin (2-18:1, 3-16:1, 4-18:1) + phosphatidylcholine (1-16:0, 2-18:1) → 1-acylglycerophosphocholine (16:0) + cardiolipin (1-18:1, 2-18:1, 3-16:1, 4-18:1)  (mitochondrial membrane)
   Genes: C5DJ90_LACTC

712. MLCL (2-18:1, 3-16:1, 4-18:1):PC (1-16:0, 2-18:1) acyltransferase, mitochondrial membrane (reversible), EC 2.3.1.23
   1-acylglycerophosphocholine (16:0) + cardiolipin (1-18:1, 2-18:1, 3-16:1, 4-18:1) → monolysocardiolipin (2-18:1, 3-16:1, 4-18:1) + phosphatidylcholine (1-16:0, 2-18:1)  (mitochondrial membrane)
   Genes: C5DJ90_LACTC

713. MLCL (2-18:1, 3-16:1, 4-18:1):PC (1-16:1, 2-18:1) acyltransferase, mitochondrial membrane, EC 2.3.1.23
   monolysocardiolipin (2-18:1, 3-16:1, 4-18:1) + phosphatidylcholine (1-16:1, 2-18:1) → 1-acylglycerophosphocholine (16:1) + cardiolipin (1-18:1, 2-18:1, 3-16:1, 4-18:1)  (mitochondrial membrane)
   Genes: C5DJ90_LACTC

714. MLCL (2-18:1, 3-16:1, 4-18:1):PC (1-16:1, 2-18:1) acyltransferase, mitochondrial membrane (reversible), EC 2.3.1.23
   1-acylglycerophosphocholine (16:1) + cardiolipin (1-18:1, 2-18:1, 3-16:1, 4-18:1) → monolysocardiolipin (2-18:1, 3-16:1, 4-18:1) + phosphatidylcholine (1-16:1, 2-18:1)  (mitochondrial membrane)
   Genes: C5DJ90_LACTC

715. MLCL (1-16:0, 2-16:1, 4-18:1):PC (1-16:1, 2-18:1) acyltransferase, mitochondrial membrane, EC 2.3.1.23
   monolysocardiolipin (1-16:0, 2-16:1, 4-18:1) + phosphatidylcholine (1-16:1, 2-18:1) → 1-acylglycerophosphocholine (16:1) + cardiolipin (1-16:0, 2-16:1, 3-18:1, 4-18:1)  (mitochondrial membrane)
   Genes: C5DJ90_LACTC

716. MLCL (1-16:0, 2-16:1, 4-18:1):PC (1-16:1, 2-16:1) acyltransferase, mitochondrial membrane (reversible), EC 2.3.1.23
   cardiolipin (1-16:0, 2-16:1, 3-16:1, 4-18:1) + 1-acylglycerophosphocholine (16:1) → monolysocardiolipin (1-16:0, 2-16:1, 4-18:1) + phosphatidylcholine (1-16:1, 2-16:1)  (mitochondrial membrane)
   Genes: C5DJ90_LACTC

717. MLCL (1-16:0, 2-16:1, 4-18:1):PC (1-16:0, 2-16:1) acyltransferase, mitochondrial membrane, EC 2.3.1.23
   monolysocardiolipin (1-16:0, 2-16:1, 4-18:1) + phosphatidylcholine (1-16:0, 2-16:1) → cardiolipin (1-16:0, 2-16:1, 3-16:1, 4-18:1) + 1-acylglycerophosphocholine (16:0)  (mitochondrial membrane)
   Genes: C5DJ90_LACTC

718. CL (1-16:0, 2-16:1, 3-16:1, 4-18:1) phospholipase (1-position), mitochondrial membrane, EC 3.5.1.-
   H2O + cardiolipin (1-16:0, 2-16:1, 3-16:1, 4-18:1) → H+ + palmitate + monolysocardiolipin (2-16:1, 3-16:1, 4-18:1)  (mitochondrial membrane)
   Genes: C5DIN7_LACTC

719. MLCL (1-16:0, 2-16:1, 4-18:1):PC (1-16:0, 2-16:1) acyltransferase, mitochondrial membrane (reversible), EC 2.3.1.23
   cardiolipin (1-16:0, 2-16:1, 3-16:1, 4-18:1) + 1-acylglycerophosphocholine (16:0) → monolysocardiolipin (1-16:0, 2-16:1, 4-18:1) + phosphatidylcholine (1-16:0, 2-16:1)  (mitochondrial membrane)
   Genes: C5DJ90_LACTC

720. MLCL (1-16:0, 2-16:1, 4-18:1):PC (1-16:1, 2-16:1) acyltransferase, mitochondrial membrane, EC 2.3.1.23
   monolysocardiolipin (1-16:0, 2-16:1, 4-18:1) + phosphatidylcholine (1-16:1, 2-16:1) → cardiolipin (1-16:0, 2-16:1, 3-16:1, 4-18:1) + 1-acylglycerophosphocholine (16:1)  (mitochondrial membrane)
   Genes: C5DJ90_LACTC

721. MLCL (1-16:0, 2-16:1, 4-18:1):PC (1-18:0, 2-16:1) acyltransferase, mitochondrial membrane (reversible), EC 2.3.1.23
   cardiolipin (1-16:0, 2-16:1, 3-16:1, 4-18:1) + 1-acylglycerophosphocholine (18:0) → monolysocardiolipin (1-16:0, 2-16:1, 4-18:1) + phosphatidylcholine (1-18:0, 2-16:1)  (mitochondrial membrane)
   Genes: C5DJ90_LACTC

722. MLCL (1-16:0, 2-16:1, 4-18:1):PC (1-18:0, 2-16:1) acyltransferase, mitochondrial membrane, EC 2.3.1.23
   monolysocardiolipin (1-16:0, 2-16:1, 4-18:1) + phosphatidylcholine (1-18:0, 2-16:1) → cardiolipin (1-16:0, 2-16:1, 3-16:1, 4-18:1) + 1-acylglycerophosphocholine (18:0)  (mitochondrial membrane)
   Genes: C5DJ90_LACTC

723. MLCL (1-16:0, 2-16:1, 4-18:1):PC (1-18:1, 2-16:1) acyltransferase, mitochondrial membrane (reversible), EC 2.3.1.23
   cardiolipin (1-16:0, 2-16:1, 3-16:1, 4-18:1) + 1-acylglycerophosphocholine (18:1) → monolysocardiolipin (1-16:0, 2-16:1, 4-18:1) + phosphatidylcholine (1-18:1, 2-16:1)  (mitochondrial membrane)
   Genes: C5DJ90_LACTC

724. MLCL (1-16:0, 2-16:1, 4-18:1):PC (1-18:1, 2-16:1) acyltransferase, mitochondrial membrane, EC 2.3.1.23
   monolysocardiolipin (1-16:0, 2-16:1, 4-18:1) + phosphatidylcholine (1-18:1, 2-16:1) → cardiolipin (1-16:0, 2-16:1, 3-16:1, 4-18:1) + 1-acylglycerophosphocholine (18:1)  (mitochondrial membrane)
   Genes: C5DJ90_LACTC

725. MLCL (1-16:0, 2-16:1, 4-18:1):PC (1-18:1, 2-18:1) acyltransferase, mitochondrial membrane (reversible), EC 2.3.1.23
   1-acylglycerophosphocholine (18:1) + cardiolipin (1-16:0, 2-16:1, 3-18:1, 4-18:1) → monolysocardiolipin (1-16:0, 2-16:1, 4-18:1) + phosphatidylcholine (1-18:1, 2-18:1)  (mitochondrial membrane)
   Genes: C5DJ90_LACTC

726. MLCL (1-16:0, 2-16:1, 4-18:1):PC (1-16:0, 2-18:1) acyltransferase, mitochondrial membrane, EC 2.3.1.23
   monolysocardiolipin (1-16:0, 2-16:1, 4-18:1) + phosphatidylcholine (1-16:0, 2-18:1) → 1-acylglycerophosphocholine (16:0) + cardiolipin (1-16:0, 2-16:1, 3-18:1, 4-18:1)  (mitochondrial membrane)
   Genes: C5DJ90_LACTC

727. MLCL (1-16:0, 2-16:1, 4-18:1):PC (1-16:0, 2-18:1) acyltransferase, mitochondrial membrane (reversible), EC 2.3.1.23
   1-acylglycerophosphocholine (16:0) + cardiolipin (1-16:0, 2-16:1, 3-18:1, 4-18:1) → monolysocardiolipin (1-16:0, 2-16:1, 4-18:1) + phosphatidylcholine (1-16:0, 2-18:1)  (mitochondrial membrane)
   Genes: C5DJ90_LACTC

728. MLCL (1-16:0, 2-16:1, 4-18:1):PC (1-18:0, 2-18:1) acyltransferase, mitochondrial membrane, EC 2.3.1.23
   monolysocardiolipin (1-16:0, 2-16:1, 4-18:1) + phosphatidylcholine (1-18:0, 2-18:1) → 1-acylglycerophosphocholine (18:0) + cardiolipin (1-16:0, 2-16:1, 3-18:1, 4-18:1)  (mitochondrial membrane)
   Genes: C5DJ90_LACTC

729. MLCL (2-18:1, 3-16:0, 4-18:1):PC (1-18:0, 2-18:1) acyltransferase, mitochondrial membrane (reversible), EC 2.3.1.23
   1-acylglycerophosphocholine (18:0) + cardiolipin (1-18:1, 2-18:1, 3-16:0, 4-18:1) → monolysocardiolipin (2-18:1, 3-16:0, 4-18:1) + phosphatidylcholine (1-18:0, 2-18:1)  (mitochondrial membrane)
   Genes: C5DJ90_LACTC

730. MLCL (1-16:1, 2-16:1, 4-18:1):PC (1-18:0, 2-18:1) acyltransferase, mitochondrial membrane, EC 2.3.1.23
   monolysocardiolipin (1-16:1, 2-16:1, 4-18:1) + phosphatidylcholine (1-18:0, 2-18:1) → 1-acylglycerophosphocholine (18:0) + cardiolipin (1-16:1, 2-16:1, 3-18:1, 4-18:1)  (mitochondrial membrane)
   Genes: C5DJ90_LACTC

731. MLCL (2-18:1, 3-16:1, 4-18:1):PC (1-18:0, 2-18:1) acyltransferase, mitochondrial membrane (reversible), EC 2.3.1.23
   1-acylglycerophosphocholine (18:0) + cardiolipin (1-18:1, 2-18:1, 3-16:1, 4-18:1) → monolysocardiolipin (2-18:1, 3-16:1, 4-18:1) + phosphatidylcholine (1-18:0, 2-18:1)  (mitochondrial membrane)
   Genes: C5DJ90_LACTC

732. MLCL (1-18:0, 2-16:1, 4-16:1):PC (1-18:0, 2-18:1) acyltransferase, mitochondrial membrane, EC 2.3.1.23
   monolysocardiolipin (1-18:0, 2-16:1, 4-16:1) + phosphatidylcholine (1-18:0, 2-18:1) → cardiolipin (1-18:0, 2-16:1, 3-18:1, 4-16:1) + 1-acylglycerophosphocholine (18:0)  (mitochondrial membrane)
   Genes: C5DJ90_LACTC

733. CL (1-18:0, 2-16:1, 3-18:1, 4-16:1) phospholipase (1-position), mitochondrial membrane, EC 3.5.1.-
   H2O + cardiolipin (1-18:0, 2-16:1, 3-18:1, 4-16:1) → H+ + monolysocardiolipin (2-16:1, 3-18:1, 4-16:1) + stearate  (mitochondrial membrane)
   Genes: C5DIN7_LACTC

734. MLCL (1-18:0, 2-16:1, 4-16:1):PC (1-16:0, 2-18:1) acyltransferase, mitochondrial membrane (reversible), EC 2.3.1.23
   cardiolipin (1-18:0, 2-16:1, 3-18:1, 4-16:1) + 1-acylglycerophosphocholine (16:0) → monolysocardiolipin (1-18:0, 2-16:1, 4-16:1) + phosphatidylcholine (1-16:0, 2-18:1)  (mitochondrial membrane)
   Genes: C5DJ90_LACTC

735. MLCL (1-18:0, 2-16:1, 4-16:1):PC (1-16:0, 2-16:1) acyltransferase, mitochondrial membrane, EC 2.3.1.23
   monolysocardiolipin (1-18:0, 2-16:1, 4-16:1) + phosphatidylcholine (1-16:0, 2-16:1) → cardiolipin (1-18:0, 2-16:1, 3-16:1, 4-16:1) + 1-acylglycerophosphocholine (16:0)  (mitochondrial membrane)
   Genes: C5DJ90_LACTC

736. CL (1-18:0, 2-16:1, 3-16:1, 4-16:1) phospholipase (1-position), mitochondrial membrane, EC 3.5.1.-
   H2O + cardiolipin (1-18:0, 2-16:1, 3-16:1, 4-16:1) → H+ + monolysocardiolipin (2-16:1, 3-16:1, 4-16:1) + stearate  (mitochondrial membrane)
   Genes: C5DIN7_LACTC

737. MLCL (1-18:0, 2-16:1, 4-16:1):PC (1-16:0, 2-16:1) acyltransferase, mitochondrial membrane (reversible), EC 2.3.1.23
   cardiolipin (1-18:0, 2-16:1, 3-16:1, 4-16:1) + 1-acylglycerophosphocholine (16:0) → monolysocardiolipin (1-18:0, 2-16:1, 4-16:1) + phosphatidylcholine (1-16:0, 2-16:1)  (mitochondrial membrane)
   Genes: C5DJ90_LACTC

738. MLCL (1-18:0, 2-16:1, 4-16:1):PC (1-16:1, 2-16:1) acyltransferase, mitochondrial membrane, EC 2.3.1.23
   monolysocardiolipin (1-18:0, 2-16:1, 4-16:1) + phosphatidylcholine (1-16:1, 2-16:1) → cardiolipin (1-18:0, 2-16:1, 3-16:1, 4-16:1) + 1-acylglycerophosphocholine (16:1)  (mitochondrial membrane)
   Genes: C5DJ90_LACTC

739. MLCL (1-18:0, 2-16:1, 4-16:1):PC (1-16:1, 2-16:1) acyltransferase, mitochondrial membrane (reversible), EC 2.3.1.23
   cardiolipin (1-18:0, 2-16:1, 3-16:1, 4-16:1) + 1-acylglycerophosphocholine (16:1) → monolysocardiolipin (1-18:0, 2-16:1, 4-16:1) + phosphatidylcholine (1-16:1, 2-16:1)  (mitochondrial membrane)
   Genes: C5DJ90_LACTC

740. MLCL (1-18:0, 2-16:1, 4-16:1):PC (1-18:0, 2-16:1) acyltransferase, mitochondrial membrane, EC 2.3.1.23
   monolysocardiolipin (1-18:0, 2-16:1, 4-16:1) + phosphatidylcholine (1-18:0, 2-16:1) → cardiolipin (1-18:0, 2-16:1, 3-16:1, 4-16:1) + 1-acylglycerophosphocholine (18:0)  (mitochondrial membrane)
   Genes: C5DJ90_LACTC

741. MLCL (1-18:0, 2-16:1, 4-16:1):PC (1-18:0, 2-16:1) acyltransferase, mitochondrial membrane (reversible), EC 2.3.1.23
   cardiolipin (1-18:0, 2-16:1, 3-16:1, 4-16:1) + 1-acylglycerophosphocholine (18:0) → monolysocardiolipin (1-18:0, 2-16:1, 4-16:1) + phosphatidylcholine (1-18:0, 2-16:1)  (mitochondrial membrane)
   Genes: C5DJ90_LACTC

742. MLCL (1-18:0, 2-16:1, 4-16:1):PC (1-18:1, 2-16:1) acyltransferase, mitochondrial membrane, EC 2.3.1.23
   monolysocardiolipin (1-18:0, 2-16:1, 4-16:1) + phosphatidylcholine (1-18:1, 2-16:1) → cardiolipin (1-18:0, 2-16:1, 3-16:1, 4-16:1) + 1-acylglycerophosphocholine (18:1)  (mitochondrial membrane)
   Genes: C5DJ90_LACTC

743. MLCL (1-18:0, 2-16:1, 4-16:1):PC (1-18:1, 2-16:1) acyltransferase, mitochondrial membrane (reversible), EC 2.3.1.23
   cardiolipin (1-18:0, 2-16:1, 3-16:1, 4-16:1) + 1-acylglycerophosphocholine (18:1) → monolysocardiolipin (1-18:0, 2-16:1, 4-16:1) + phosphatidylcholine (1-18:1, 2-16:1)  (mitochondrial membrane)
   Genes: C5DJ90_LACTC

744. MLCL (1-18:0, 2-16:1, 4-16:1):PC (1-16:0, 2-18:1) acyltransferase, mitochondrial membrane, EC 2.3.1.23
   monolysocardiolipin (1-18:0, 2-16:1, 4-16:1) + phosphatidylcholine (1-16:0, 2-18:1) → cardiolipin (1-18:0, 2-16:1, 3-18:1, 4-16:1) + 1-acylglycerophosphocholine (16:0)  (mitochondrial membrane)
   Genes: C5DJ90_LACTC

745. MLCL (1-18:0, 2-16:1, 4-16:1):PC (1-16:1, 2-18:1) acyltransferase, mitochondrial membrane (reversible), EC 2.3.1.23
   cardiolipin (1-18:0, 2-16:1, 3-18:1, 4-16:1) + 1-acylglycerophosphocholine (16:1) → monolysocardiolipin (1-18:0, 2-16:1, 4-16:1) + phosphatidylcholine (1-16:1, 2-18:1)  (mitochondrial membrane)
   Genes: C5DJ90_LACTC

746. MLCL (1-18:0, 2-16:1, 4-16:1):PC (1-16:1, 2-18:1) acyltransferase, mitochondrial membrane, EC 2.3.1.23
   monolysocardiolipin (1-18:0, 2-16:1, 4-16:1) + phosphatidylcholine (1-16:1, 2-18:1) → cardiolipin (1-18:0, 2-16:1, 3-18:1, 4-16:1) + 1-acylglycerophosphocholine (16:1)  (mitochondrial membrane)
   Genes: C5DJ90_LACTC

747. MLCL (1-18:0, 2-16:1, 4-16:1):PC (1-18:0, 2-18:1) acyltransferase, mitochondrial membrane (reversible), EC 2.3.1.23
   cardiolipin (1-18:0, 2-16:1, 3-18:1, 4-16:1) + 1-acylglycerophosphocholine (18:0) → monolysocardiolipin (1-18:0, 2-16:1, 4-16:1) + phosphatidylcholine (1-18:0, 2-18:1)  (mitochondrial membrane)
   Genes: C5DJ90_LACTC

748. MLCL (1-18:0, 2-16:1, 4-16:1):PC (1-18:1, 2-18:1) acyltransferase, mitochondrial membrane, EC 2.3.1.23
   monolysocardiolipin (1-18:0, 2-16:1, 4-16:1) + phosphatidylcholine (1-18:1, 2-18:1) → cardiolipin (1-18:0, 2-16:1, 3-18:1, 4-16:1) + 1-acylglycerophosphocholine (18:1)  (mitochondrial membrane)
   Genes: C5DJ90_LACTC

749. MLCL (1-18:0, 2-16:1, 4-16:1):PC (1-18:1, 2-18:1) acyltransferase, mitochondrial membrane (reversible), EC 2.3.1.23
   cardiolipin (1-18:0, 2-16:1, 3-18:1, 4-16:1) + 1-acylglycerophosphocholine (18:1) → monolysocardiolipin (1-18:0, 2-16:1, 4-16:1) + phosphatidylcholine (1-18:1, 2-18:1)  (mitochondrial membrane)
   Genes: C5DJ90_LACTC

750. MLCL (1-16:1, 2-16:1, 4-18:1):PC (1-18:1, 2-18:1) acyltransferase, mitochondrial membrane, EC 2.3.1.23
   monolysocardiolipin (1-16:1, 2-16:1, 4-18:1) + phosphatidylcholine (1-18:1, 2-18:1) → 1-acylglycerophosphocholine (18:1) + cardiolipin (1-16:1, 2-16:1, 3-18:1, 4-18:1)  (mitochondrial membrane)
   Genes: C5DJ90_LACTC

751. MLCL (1-16:1, 2-16:1, 4-18:1):PC (1-18:1, 2-18:1) acyltransferase, mitochondrial membrane (reversible), EC 2.3.1.23
   1-acylglycerophosphocholine (18:1) + cardiolipin (1-16:1, 2-16:1, 3-18:1, 4-18:1) → monolysocardiolipin (1-16:1, 2-16:1, 4-18:1) + phosphatidylcholine (1-18:1, 2-18:1)  (mitochondrial membrane)
   Genes: C5DJ90_LACTC

752. MLCL (1-16:1, 2-16:1, 4-18:1):PC (1-16:1, 2-18:1) acyltransferase, mitochondrial membrane, EC 2.3.1.23
   monolysocardiolipin (1-16:1, 2-16:1, 4-18:1) + phosphatidylcholine (1-16:1, 2-18:1) → 1-acylglycerophosphocholine (16:1) + cardiolipin (1-16:1, 2-16:1, 3-18:1, 4-18:1)  (mitochondrial membrane)
   Genes: C5DJ90_LACTC

753. MLCL (1-16:0, 2-16:1, 4-18:1):PC (1-16:1, 2-18:1) acyltransferase, mitochondrial membrane (reversible), EC 2.3.1.23
   1-acylglycerophosphocholine (16:1) + cardiolipin (1-16:0, 2-16:1, 3-18:1, 4-18:1) → monolysocardiolipin (1-16:0, 2-16:1, 4-18:1) + phosphatidylcholine (1-16:1, 2-18:1)  (mitochondrial membrane)
   Genes: C5DJ90_LACTC

754. MLCL (1-18:0, 2-16:1, 4-18:1):PC (1-16:1, 2-18:1) acyltransferase, mitochondrial membrane, EC 2.3.1.23
   monolysocardiolipin (1-18:0, 2-16:1, 4-18:1) + phosphatidylcholine (1-16:1, 2-18:1) → 1-acylglycerophosphocholine (16:1) + cardiolipin (1-18:0, 2-16:1, 3-18:1, 4-18:1)  (mitochondrial membrane)
   Genes: C5DJ90_LACTC

755. MLCL (1-16:1, 2-16:1, 4-18:1):PC (1-16:1, 2-18:1) acyltransferase, mitochondrial membrane (reversible), EC 2.3.1.23
   1-acylglycerophosphocholine (16:1) + cardiolipin (1-16:1, 2-16:1, 3-18:1, 4-18:1) → monolysocardiolipin (1-16:1, 2-16:1, 4-18:1) + phosphatidylcholine (1-16:1, 2-18:1)  (mitochondrial membrane)
   Genes: C5DJ90_LACTC

756. MLCL (1-18:1, 2-16:1, 4-18:1):PC (1-16:1, 2-18:1) acyltransferase, mitochondrial membrane, EC 2.3.1.23
   monolysocardiolipin (1-18:1, 2-16:1, 4-18:1) + phosphatidylcholine (1-16:1, 2-18:1) → 1-acylglycerophosphocholine (16:1) + cardiolipin (1-18:1, 2-16:1, 3-18:1, 4-18:1)  (mitochondrial membrane)
   Genes: C5DJ90_LACTC

757. MLCL (1-18:0, 2-16:1, 4-18:1):PC (1-16:1, 2-16:1) acyltransferase, mitochondrial membrane (reversible), EC 2.3.1.23
   cardiolipin (1-18:0, 2-16:1, 3-16:1, 4-18:1) + 1-acylglycerophosphocholine (16:1) → monolysocardiolipin (1-18:0, 2-16:1, 4-18:1) + phosphatidylcholine (1-16:1, 2-16:1)  (mitochondrial membrane)
   Genes: C5DJ90_LACTC

758. MLCL (1-18:0, 2-16:1, 4-18:1):PC (1-16:0, 2-16:1) acyltransferase, mitochondrial membrane, EC 2.3.1.23
   monolysocardiolipin (1-18:0, 2-16:1, 4-18:1) + phosphatidylcholine (1-16:0, 2-16:1) → cardiolipin (1-18:0, 2-16:1, 3-16:1, 4-18:1) + 1-acylglycerophosphocholine (16:0)  (mitochondrial membrane)
   Genes: C5DJ90_LACTC

759. CL (1-18:0, 2-16:1, 3-16:1, 4-18:1) phospholipase (1-position), mitochondrial membrane, EC 3.5.1.-
   H2O + cardiolipin (1-18:0, 2-16:1, 3-16:1, 4-18:1) → H+ + monolysocardiolipin (2-16:1, 3-16:1, 4-18:1) + stearate  (mitochondrial membrane)
   Genes: C5DIN7_LACTC

760. MLCL (1-18:0, 2-16:1, 4-18:1):PC (1-16:0, 2-16:1) acyltransferase, mitochondrial membrane (reversible), EC 2.3.1.23
   cardiolipin (1-18:0, 2-16:1, 3-16:1, 4-18:1) + 1-acylglycerophosphocholine (16:0) → monolysocardiolipin (1-18:0, 2-16:1, 4-18:1) + phosphatidylcholine (1-16:0, 2-16:1)  (mitochondrial membrane)
   Genes: C5DJ90_LACTC

761. MLCL (1-18:0, 2-16:1, 4-18:1):PC (1-16:1, 2-16:1) acyltransferase, mitochondrial membrane, EC 2.3.1.23
   monolysocardiolipin (1-18:0, 2-16:1, 4-18:1) + phosphatidylcholine (1-16:1, 2-16:1) → cardiolipin (1-18:0, 2-16:1, 3-16:1, 4-18:1) + 1-acylglycerophosphocholine (16:1)  (mitochondrial membrane)
   Genes: C5DJ90_LACTC

762. MLCL (1-18:0, 2-16:1, 4-18:1):PC (1-18:0, 2-16:1) acyltransferase, mitochondrial membrane (reversible), EC 2.3.1.23
   cardiolipin (1-18:0, 2-16:1, 3-16:1, 4-18:1) + 1-acylglycerophosphocholine (18:0) → monolysocardiolipin (1-18:0, 2-16:1, 4-18:1) + phosphatidylcholine (1-18:0, 2-16:1)  (mitochondrial membrane)
   Genes: C5DJ90_LACTC

763. MLCL (1-18:0, 2-16:1, 4-18:1):PC (1-18:0, 2-16:1) acyltransferase, mitochondrial membrane, EC 2.3.1.23
   monolysocardiolipin (1-18:0, 2-16:1, 4-18:1) + phosphatidylcholine (1-18:0, 2-16:1) → cardiolipin (1-18:0, 2-16:1, 3-16:1, 4-18:1) + 1-acylglycerophosphocholine (18:0)  (mitochondrial membrane)
   Genes: C5DJ90_LACTC

764. MLCL (1-18:0, 2-16:1, 4-18:1):PC (1-18:1, 2-16:1) acyltransferase, mitochondrial membrane (reversible), EC 2.3.1.23
   cardiolipin (1-18:0, 2-16:1, 3-16:1, 4-18:1) + 1-acylglycerophosphocholine (18:1) → monolysocardiolipin (1-18:0, 2-16:1, 4-18:1) + phosphatidylcholine (1-18:1, 2-16:1)  (mitochondrial membrane)
   Genes: C5DJ90_LACTC

765. MLCL (1-18:0, 2-16:1, 4-18:1):PC (1-18:1, 2-16:1) acyltransferase, mitochondrial membrane, EC 2.3.1.23
   monolysocardiolipin (1-18:0, 2-16:1, 4-18:1) + phosphatidylcholine (1-18:1, 2-16:1) → cardiolipin (1-18:0, 2-16:1, 3-16:1, 4-18:1) + 1-acylglycerophosphocholine (18:1)  (mitochondrial membrane)
   Genes: C5DJ90_LACTC

766. MLCL (1-18:0, 2-16:1, 4-18:1):PC (1-18:1, 2-18:1) acyltransferase, mitochondrial membrane (reversible), EC 2.3.1.23
   1-acylglycerophosphocholine (18:1) + cardiolipin (1-18:0, 2-16:1, 3-18:1, 4-18:1) → monolysocardiolipin (1-18:0, 2-16:1, 4-18:1) + phosphatidylcholine (1-18:1, 2-18:1)  (mitochondrial membrane)
   Genes: C5DJ90_LACTC

767. MLCL (1-18:0, 2-16:1, 4-18:1):PC (1-16:0, 2-18:1) acyltransferase, mitochondrial membrane, EC 2.3.1.23
   monolysocardiolipin (1-18:0, 2-16:1, 4-18:1) + phosphatidylcholine (1-16:0, 2-18:1) → 1-acylglycerophosphocholine (16:0) + cardiolipin (1-18:0, 2-16:1, 3-18:1, 4-18:1)  (mitochondrial membrane)
   Genes: C5DJ90_LACTC

768. MLCL (1-16:1, 2-16:1, 4-18:1):PC (1-16:0, 2-18:1) acyltransferase, mitochondrial membrane (reversible), EC 2.3.1.23
   1-acylglycerophosphocholine (16:0) + cardiolipin (1-16:1, 2-16:1, 3-18:1, 4-18:1) → monolysocardiolipin (1-16:1, 2-16:1, 4-18:1) + phosphatidylcholine (1-16:0, 2-18:1)  (mitochondrial membrane)
   Genes: C5DJ90_LACTC

769. MLCL (1-16:0, 2-18:1, 4-16:1):PC (1-16:0, 2-18:1) acyltransferase, mitochondrial membrane, EC 2.3.1.23
   monolysocardiolipin (1-16:0, 2-18:1, 4-16:1) + phosphatidylcholine (1-16:0, 2-18:1) → cardiolipin (1-16:0, 2-18:1, 3-18:1, 4-16:1) + 1-acylglycerophosphocholine (16:0)  (mitochondrial membrane)
   Genes: C5DJ90_LACTC

770. CL (1-16:0, 2-18:1, 3-18:1, 4-16:1) phospholipase (1-position), mitochondrial membrane, EC 3.5.1.-
   H2O + cardiolipin (1-16:0, 2-18:1, 3-18:1, 4-16:1) → H+ + palmitate + monolysocardiolipin (2-18:1, 3-18:1, 4-16:1)  (mitochondrial membrane)
   Genes: C5DIN7_LACTC

771. MLCL (1-16:0, 2-18:1, 4-16:1):PC (1-16:0, 2-18:1) acyltransferase, mitochondrial membrane (reversible), EC 2.3.1.23
   cardiolipin (1-16:0, 2-18:1, 3-18:1, 4-16:1) + 1-acylglycerophosphocholine (16:0) → monolysocardiolipin (1-16:0, 2-18:1, 4-16:1) + phosphatidylcholine (1-16:0, 2-18:1)  (mitochondrial membrane)
   Genes: C5DJ90_LACTC

772. MLCL (1-16:0, 2-18:1, 4-16:1):PC (1-16:0, 2-16:1) acyltransferase, mitochondrial membrane, EC 2.3.1.23
   monolysocardiolipin (1-16:0, 2-18:1, 4-16:1) + phosphatidylcholine (1-16:0, 2-16:1) → cardiolipin (1-16:0, 2-18:1, 3-16:1, 4-16:1) + 1-acylglycerophosphocholine (16:0)  (mitochondrial membrane)
   Genes: C5DJ90_LACTC

773. CL (1-16:0, 2-18:1, 3-16:1, 4-16:1) phospholipase (1-position), mitochondrial membrane, EC 3.5.1.-
   H2O + cardiolipin (1-16:0, 2-18:1, 3-16:1, 4-16:1) → H+ + palmitate + monolysocardiolipin (2-18:1, 3-16:1, 4-16:1)  (mitochondrial membrane)
   Genes: C5DIN7_LACTC

774. MLCL (1-16:0, 2-18:1, 4-16:1):PC (1-16:0, 2-16:1) acyltransferase, mitochondrial membrane (reversible), EC 2.3.1.23
   cardiolipin (1-16:0, 2-18:1, 3-16:1, 4-16:1) + 1-acylglycerophosphocholine (16:0) → monolysocardiolipin (1-16:0, 2-18:1, 4-16:1) + phosphatidylcholine (1-16:0, 2-16:1)  (mitochondrial membrane)
   Genes: C5DJ90_LACTC

775. MLCL (1-16:0, 2-18:1, 4-16:1):PC (1-16:1, 2-16:1) acyltransferase, mitochondrial membrane, EC 2.3.1.23
   monolysocardiolipin (1-16:0, 2-18:1, 4-16:1) + phosphatidylcholine (1-16:1, 2-16:1) → cardiolipin (1-16:0, 2-18:1, 3-16:1, 4-16:1) + 1-acylglycerophosphocholine (16:1)  (mitochondrial membrane)
   Genes: C5DJ90_LACTC

776. MLCL (1-16:0, 2-18:1, 4-16:1):PC (1-16:1, 2-16:1) acyltransferase, mitochondrial membrane (reversible), EC 2.3.1.23
   cardiolipin (1-16:0, 2-18:1, 3-16:1, 4-16:1) + 1-acylglycerophosphocholine (16:1) → monolysocardiolipin (1-16:0, 2-18:1, 4-16:1) + phosphatidylcholine (1-16:1, 2-16:1)  (mitochondrial membrane)
   Genes: C5DJ90_LACTC

777. MLCL (1-16:0, 2-18:1, 4-16:1):PC (1-18:0, 2-16:1) acyltransferase, mitochondrial membrane, EC 2.3.1.23
   monolysocardiolipin (1-16:0, 2-18:1, 4-16:1) + phosphatidylcholine (1-18:0, 2-16:1) → cardiolipin (1-16:0, 2-18:1, 3-16:1, 4-16:1) + 1-acylglycerophosphocholine (18:0)  (mitochondrial membrane)
   Genes: C5DJ90_LACTC

778. MLCL (1-16:0, 2-18:1, 4-16:1):PC (1-18:0, 2-16:1) acyltransferase, mitochondrial membrane (reversible), EC 2.3.1.23
   cardiolipin (1-16:0, 2-18:1, 3-16:1, 4-16:1) + 1-acylglycerophosphocholine (18:0) → monolysocardiolipin (1-16:0, 2-18:1, 4-16:1) + phosphatidylcholine (1-18:0, 2-16:1)  (mitochondrial membrane)
   Genes: C5DJ90_LACTC

779. MLCL (1-16:0, 2-18:1, 4-16:1):PC (1-18:1, 2-16:1) acyltransferase, mitochondrial membrane, EC 2.3.1.23
   monolysocardiolipin (1-16:0, 2-18:1, 4-16:1) + phosphatidylcholine (1-18:1, 2-16:1) → cardiolipin (1-16:0, 2-18:1, 3-16:1, 4-16:1) + 1-acylglycerophosphocholine (18:1)  (mitochondrial membrane)
   Genes: C5DJ90_LACTC

780. MLCL (1-16:0, 2-18:1, 4-16:1):PC (1-18:1, 2-16:1) acyltransferase, mitochondrial membrane (reversible), EC 2.3.1.23
   cardiolipin (1-16:0, 2-18:1, 3-16:1, 4-16:1) + 1-acylglycerophosphocholine (18:1) → monolysocardiolipin (1-16:0, 2-18:1, 4-16:1) + phosphatidylcholine (1-18:1, 2-16:1)  (mitochondrial membrane)
   Genes: C5DJ90_LACTC

781. MLCL (1-16:0, 2-18:1, 4-16:1):PC (1-16:1, 2-18:1) acyltransferase, mitochondrial membrane, EC 2.3.1.23
   monolysocardiolipin (1-16:0, 2-18:1, 4-16:1) + phosphatidylcholine (1-16:1, 2-18:1) → cardiolipin (1-16:0, 2-18:1, 3-18:1, 4-16:1) + 1-acylglycerophosphocholine (16:1)  (mitochondrial membrane)
   Genes: C5DJ90_LACTC

782. MLCL (1-16:0, 2-18:1, 4-16:1):PC (1-16:1, 2-18:1) acyltransferase, mitochondrial membrane (reversible), EC 2.3.1.23
   cardiolipin (1-16:0, 2-18:1, 3-18:1, 4-16:1) + 1-acylglycerophosphocholine (16:1) → monolysocardiolipin (1-16:0, 2-18:1, 4-16:1) + phosphatidylcholine (1-16:1, 2-18:1)  (mitochondrial membrane)
   Genes: C5DJ90_LACTC

783. MLCL (1-16:0, 2-18:1, 4-16:1):PC (1-18:0, 2-18:1) acyltransferase, mitochondrial membrane, EC 2.3.1.23
   monolysocardiolipin (1-16:0, 2-18:1, 4-16:1) + phosphatidylcholine (1-18:0, 2-18:1) → cardiolipin (1-16:0, 2-18:1, 3-18:1, 4-16:1) + 1-acylglycerophosphocholine (18:0)  (mitochondrial membrane)
   Genes: C5DJ90_LACTC

784. MLCL (1-16:0, 2-18:1, 4-16:1):PC (1-18:0, 2-18:1) acyltransferase, mitochondrial membrane (reversible), EC 2.3.1.23
   cardiolipin (1-16:0, 2-18:1, 3-18:1, 4-16:1) + 1-acylglycerophosphocholine (18:0) → monolysocardiolipin (1-16:0, 2-18:1, 4-16:1) + phosphatidylcholine (1-18:0, 2-18:1)  (mitochondrial membrane)
   Genes: C5DJ90_LACTC

785. MLCL (1-16:0, 2-18:1, 4-16:1):PC (1-18:1, 2-18:1) acyltransferase, mitochondrial membrane, EC 2.3.1.23
   monolysocardiolipin (1-16:0, 2-18:1, 4-16:1) + phosphatidylcholine (1-18:1, 2-18:1) → cardiolipin (1-16:0, 2-18:1, 3-18:1, 4-16:1) + 1-acylglycerophosphocholine (18:1)  (mitochondrial membrane)
   Genes: C5DJ90_LACTC

786. MLCL (1-16:0, 2-18:1, 4-16:1):PC (1-18:1, 2-18:1) acyltransferase, mitochondrial membrane (reversible), EC 2.3.1.23
   cardiolipin (1-16:0, 2-18:1, 3-18:1, 4-16:1) + 1-acylglycerophosphocholine (18:1) → monolysocardiolipin (1-16:0, 2-18:1, 4-16:1) + phosphatidylcholine (1-18:1, 2-18:1)  (mitochondrial membrane)
   Genes: C5DJ90_LACTC

787. MLCL (1-18:0, 2-16:1, 4-18:1):PC (1-18:1, 2-18:1) acyltransferase, mitochondrial membrane, EC 2.3.1.23
   monolysocardiolipin (1-18:0, 2-16:1, 4-18:1) + phosphatidylcholine (1-18:1, 2-18:1) → 1-acylglycerophosphocholine (18:1) + cardiolipin (1-18:0, 2-16:1, 3-18:1, 4-18:1)  (mitochondrial membrane)
   Genes: C5DJ90_LACTC

788. MLCL (1-18:1, 2-16:1, 4-18:1):PC (1-18:1, 2-18:1) acyltransferase, mitochondrial membrane (reversible), EC 2.3.1.23
   1-acylglycerophosphocholine (18:1) + cardiolipin (1-18:1, 2-16:1, 3-18:1, 4-18:1) → monolysocardiolipin (1-18:1, 2-16:1, 4-18:1) + phosphatidylcholine (1-18:1, 2-18:1)  (mitochondrial membrane)
   Genes: C5DJ90_LACTC

789. MLCL (1-18:1, 2-16:1, 4-18:1):PC (1-18:0, 2-18:1) acyltransferase, mitochondrial membrane, EC 2.3.1.23
   monolysocardiolipin (1-18:1, 2-16:1, 4-18:1) + phosphatidylcholine (1-18:0, 2-18:1) → 1-acylglycerophosphocholine (18:0) + cardiolipin (1-18:1, 2-16:1, 3-18:1, 4-18:1)  (mitochondrial membrane)
   Genes: C5DJ90_LACTC

790. MLCL (1-16:0, 2-16:1, 4-18:1):PC (1-18:0, 2-18:1) acyltransferase, mitochondrial membrane (reversible), EC 2.3.1.23
   1-acylglycerophosphocholine (18:0) + cardiolipin (1-16:0, 2-16:1, 3-18:1, 4-18:1) → monolysocardiolipin (1-16:0, 2-16:1, 4-18:1) + phosphatidylcholine (1-18:0, 2-18:1)  (mitochondrial membrane)
   Genes: C5DJ90_LACTC

791. MLCL (1-18:0, 2-16:1, 4-18:1):PC (1-18:0, 2-18:1) acyltransferase, mitochondrial membrane, EC 2.3.1.23
   monolysocardiolipin (1-18:0, 2-16:1, 4-18:1) + phosphatidylcholine (1-18:0, 2-18:1) → 1-acylglycerophosphocholine (18:0) + cardiolipin (1-18:0, 2-16:1, 3-18:1, 4-18:1)  (mitochondrial membrane)
   Genes: C5DJ90_LACTC

792. MLCL (1-16:1, 2-16:1, 4-18:1):PC (1-18:0, 2-18:1) acyltransferase, mitochondrial membrane (reversible), EC 2.3.1.23
   1-acylglycerophosphocholine (18:0) + cardiolipin (1-16:1, 2-16:1, 3-18:1, 4-18:1) → monolysocardiolipin (1-16:1, 2-16:1, 4-18:1) + phosphatidylcholine (1-18:0, 2-18:1)  (mitochondrial membrane)
   Genes: C5DJ90_LACTC

793. MLCL (1-16:0, 2-18:1, 4-18:1):PC (1-18:0, 2-18:1) acyltransferase, mitochondrial membrane, EC 2.3.1.23
   monolysocardiolipin (1-16:0, 2-18:1, 4-18:1) + phosphatidylcholine (1-18:0, 2-18:1) → 1-acylglycerophosphocholine (18:0) + cardiolipin (1-16:0, 2-18:1, 3-18:1, 4-18:1)  (mitochondrial membrane)
   Genes: C5DJ90_LACTC

794. MLCL (1-18:0, 2-16:1, 4-18:1):PC (1-18:0, 2-18:1) acyltransferase, mitochondrial membrane (reversible), EC 2.3.1.23
   1-acylglycerophosphocholine (18:0) + cardiolipin (1-18:0, 2-16:1, 3-18:1, 4-18:1) → monolysocardiolipin (1-18:0, 2-16:1, 4-18:1) + phosphatidylcholine (1-18:0, 2-18:1)  (mitochondrial membrane)
   Genes: C5DJ90_LACTC

795. MLCL (1-16:1, 2-18:1, 4-18:1):PC (1-18:0, 2-18:1) acyltransferase, mitochondrial membrane, EC 2.3.1.23
   monolysocardiolipin (1-16:1, 2-18:1, 4-18:1) + phosphatidylcholine (1-18:0, 2-18:1) → 1-acylglycerophosphocholine (18:0) + cardiolipin (1-16:1, 2-18:1, 3-18:1, 4-18:1)  (mitochondrial membrane)
   Genes: C5DJ90_LACTC

796. MLCL (1-18:1, 2-16:1, 4-18:1):PC (1-18:0, 2-18:1) acyltransferase, mitochondrial membrane (reversible), EC 2.3.1.23
   1-acylglycerophosphocholine (18:0) + cardiolipin (1-18:1, 2-16:1, 3-18:1, 4-18:1) → monolysocardiolipin (1-18:1, 2-16:1, 4-18:1) + phosphatidylcholine (1-18:0, 2-18:1)  (mitochondrial membrane)
   Genes: C5DJ90_LACTC